A KEGG organism pathway
Organism: Pseudomonas cimarronensis MAC6 (Prokaryotes > Bacteria > other Gammaproteobacteria > Pseudomonadales)
Projected from a reference pathway through KEGG orthologs, so not all of it need apply to this organism.
Only part of this genome's gene assignments is listed here.

## Reactions
* UDP-N-acetyl-alpha-D-glucosamine => UDP-N-acetyl-2-amino-2-deoxy-D-glucuronate. UDP-N-acetyl-alpha-D-glucosamine + 2 NAD+ + H2O <=> UDP-N-acetyl-2-amino-2-deoxy-D-glucuronate + 2 NADH + 2 H+ (R00421, EC 1.1.1.136). Catalysed by UDP-N-acetyl-D-glucosamine dehydrogenase: wbpA (ACOCLD_09425).
* 3-Deoxy-D-manno-octulosonate => CMP-3-deoxy-D-manno-octulosonate. CTP + 3-Deoxy-D-manno-octulosonate <=> Diphosphate + CMP-3-deoxy-D-manno-octulosonate (R03351, EC 2.7.7.38). Catalysed by 3-deoxy-manno-octulosonate cytidylyltransferase (CMP-KDO synthetase): kdsB (ACOCLD_09930).
* N-Acetyl-alpha-D-glucosamine 1-phosphate => UDP-N-acetyl-alpha-D-glucosamine. UTP + N-Acetyl-alpha-D-glucosamine 1-phosphate <=> Diphosphate + UDP-N-acetyl-alpha-D-glucosamine (R00416, EC 2.7.7.23). Catalysed by bifunctional UDP-N-acetylglucosamine pyrophosphorylase / glucosamine-1-phosphate N-acetyltransferase: glmU (ACOCLD_02995).

The pathway described above: O-Antigen nucleotide sugar biosynthesis - Pseudomonas cimarronensis MAC6
KEGG pathway pcim00541
Class: Metabolism > Glycan biosynthesis and metabolism
